Organism: Paenibacillus contaminans. Proteins placed by automatic annotation (unreviewed entries).

Sub-pathway: L-leucine from 3-methyl-2-oxobutanoate
Step 1 of 4: 2-isopropylmalate synthase (EC 2.3.3.13). Genes: leuA (DQG23_37025, A0A329LSM1), leuA (DQG23_10880, A0A329MR04)
  3-methyl-2-oxobutanoate + acetyl-CoA + H2O = (2S)-2-isopropylmalate + CoA + H(+) [RHEA:21524]
Step 2 of 4: 3-isopropylmalate dehydratase (EC 4.2.1.33). Genes: leuD (DQG23_24480, A0A329MEQ8), leuC (DQG23_24485, A0A329MGE2)
  (2R,3S)-3-isopropylmalate = (2S)-2-isopropylmalate [RHEA:32287]
Step 3 of 4: 3-isopropylmalate dehydrogenase (EC 1.1.1.85). Genes: leuB (DQG23_16035, A0A329MLM2)
  (2R,3S)-3-isopropylmalate + NAD(+) = 4-methyl-2-oxopentanoate + CO2 + NADH [RHEA:32271]
Step 4 of 4: branched-chain-amino-acid transaminase (EC 2.6.1.42). Genes: DQG23_12790 (A0A329MMW8)
  L-isoleucine + 2-oxoglutarate = (S)-3-methyl-2-oxopentanoate + L-glutamate [RHEA:24801]
  L-valine + 2-oxoglutarate = 3-methyl-2-oxobutanoate + L-glutamate [RHEA:24813]
  L-leucine + 2-oxoglutarate = 4-methyl-2-oxopentanoate + L-glutamate [RHEA:18321]

Not placed at a step:
Other members. Genes: DQG23_17535 (A0A329MJZ2)

Pathway: L-leucine biosynthesis (amino-acid biosynthesis) in Paenibacillus contaminans.
